Organism: Marinobacter subterrani. Proteins placed by automatic annotation (unreviewed entries).

Sub-pathway: 3-deoxy-D-manno-octulosonate from D-ribulose 5-phosphate
Step 2 of 3: 3-deoxy-8-phosphooctulonate synthase (EC 2.5.1.55). Genes: kdsA (Msub_10108, A0A0J7LYG7)
  D-arabinose 5-phosphate + phosphoenolpyruvate + H2O = 3-deoxy-alpha-D-manno-2-octulosonate-8-phosphate + phosphate [RHEA:14053]

Pathway: 3-deoxy-D-manno-octulosonate biosynthesis (carbohydrate biosynthesis) in Marinobacter subterrani.
